Coumarin biosynthesis (via 2-coumarate)

Organism: Lupinus angustifolius
Source: Plant Reactome R-LAN-1119284; GO: coumarin biosynthetic process (GO:0009805)

Inferred computationally, by protein orthology, from the curated rice pathway; names of forms and residue numbers follow that pathway's proteins.

Part of: Secondary metabolism

Steps:

1. coumarinic acid-beta-D-glucoside+H2O->coumarinate+beta-D-glucose
coumarinic acid-beta-D-glucoside + H2O -> coumarinate + beta-D-glucose
Location: cytosol
Catalyst: LOC109358694, beta-glucosidase activity (EC 3.2.1.21)
Where:
  coumarinic acid-beta-D-glucoside = 2-(beta-D-glucosyloxy)-cis-cinnamic acid
  coumarinate = 2-(beta-D-glucosyloxy)-cis-cinnamate
  beta-D-glucose = D-glucopyranose

Participating genes (1): LOC109358694